Organism: Aspergillus fumigatus A1163. Proteins placed by automatic annotation (unreviewed entries).

Sub-pathway: acetoacetate from (S)-3-hydroxy-3-methylglutaryl-CoA
Step 1 of 1: hydroxymethylglutaryl-CoA lyase (EC 4.1.3.4). Genes: AFUB_028110 (B0XSX3), AFUB_088300 (B0YBY9)
  (3S)-3-hydroxy-3-methylglutaryl-CoA = acetoacetate + acetyl-CoA [RHEA:24404]

Pathway: (S)-3-hydroxy-3-methylglutaryl-CoA degradation (metabolic intermediate metabolism) in Aspergillus fumigatus A1163.
